GDP-alpha-D-mannose biosynthesis in Salinibacterium xinjiangense

Class: Nucleotide-sugar biosynthesis. Proteins placed by automatic annotation (unreviewed entries).

Other members. Genes: SAMN06296378_0123 (A0A2C8Y7E0)
